Murein Recycling in Vibrio mexicanus CAIM 1540
Subsystem of EMBL GEMs Vibrio mexicanus CAIM 1540, a genome-scale metabolic model of Vibrio mexicanus CAIM 1540. It holds 24 reactions and 18 genes.
The model file names no subsystems; reactions are grouped by the subsystem or pathway that their identifiers have in BiGG, VMH, KEGG or MetaCyc, so a group may be only a fragment of its pathway.

1. Tripeptide (LalaDgluMdap) transport via ABC system (periplasm)
   ATP [cytosol] + H2O [cytosol] + L-alanine-D-glutamate-meso-2,6-diaminoheptanedioate [periplasm] -> L-alanine-D-glutamate-meso-2,6-diaminoheptanedioate [cytosol] + ADP [cytosol] + H+ [cytosol] + Phosphate [cytosol]
   Genes: WP_047049340.1 and WP_047049342.1 and WP_047049346.1 and WP_047049348.1 and WP_047049817.1

2. UDP-N-acetylmuramate:L-alanyl-gamma-D-glutamyl-meso-diaminopimelate ligase
   L-alanine-D-glutamate-meso-2,6-diaminoheptanedioate + ATP + UDP-N-acetylmuramate -> ADP + H+ + Phosphate + UDP-N-acetylmuramoyl-L-alanyl-D-gamma-glutamyl-meso-2,6-diaminopimelate  (cytosol)

3. Tetrapeptide (LalaDgluMdapDala) transport via ABC system (periplasm)
   ATP [cytosol] + H2O [cytosol] + L-alanine-D-glutamate-meso-2,6-diaminoheptanedioate-D-alanine [periplasm] -> L-alanine-D-glutamate-meso-2,6-diaminoheptanedioate-D-alanine [cytosol] + ADP [cytosol] + H+ [cytosol] + Phosphate [cytosol]
   Genes: WP_047049340.1 and WP_047049342.1 and WP_047049346.1 and WP_047049348.1 and WP_047049817.1

4. Tetrapeptide L,D-carboxypeptidase
   L-alanine-D-glutamate-meso-2,6-diaminoheptanedioate-D-alanine + H2O -> L-alanine-D-glutamate-meso-2,6-diaminoheptanedioate + D-Alanine  (cytosol)

5. Murein D,D-endopeptidase (murein3px4p) (periplasm)
   H2O + Two disacharide linked murein units, tripeptide crosslinked tetrapeptide (A2pm->D-ala) (middle of chain) -> Two linked disacharide tetrapeptide and tripeptide murein units (uncrosslinked, middle of chain)  (periplasm)
   Genes: WP_047049849.1

6. Murein lytic transglycosylase (murein4p3p) (periplasm)
   Two linked disacharide tetrapeptide and tripeptide murein units (uncrosslinked, middle of chain) -> N-Acetyl-D-glucosamine(anhydrous)N-Acetylmuramyl-tripeptide + N-Acetyl-D-glucosamine(anhydrous)N-Acetylmuramyl-tetrapeptide  (periplasm)
   Genes: WP_047045645.1 or WP_047046173.1 or WP_047046802.1 or WP_084705497.1

7. GlcNAc-anhMurNAc tripeptide transport in via proton symport (periplasm)
   N-Acetyl-D-glucosamine(anhydrous)N-Acetylmuramyl-tripeptide [periplasm] + H+ [periplasm] -> N-Acetyl-D-glucosamine(anhydrous)N-Acetylmuramyl-tripeptide [cytosol] + H+ [cytosol]

8. N-Acetyl-D-glucosamine(anhydrous)N-Acetylmuramyl-tripeptide amidase
   N-Acetyl-D-glucosamine(anhydrous)N-Acetylmuramyl-tripeptide + H2O -> L-alanine-D-glutamate-meso-2,6-diaminoheptanedioate + N-Acetyl-D-glucosamine(anhydrous)N-Acetylmuramic acid  (cytosol)
   Genes: WP_047042382.1

9. N-Acetyl-D-glucosamine(anhydrous)N-Acetylmuramyl beta -1,4-N-acetylglucosaminidase
   N-Acetyl-D-glucosamine(anhydrous)N-Acetylmuramic acid + H2O -> N-Acetyl-D-glucosamine + 1,6-anhydrous-N-Acetylmuramate  (cytosol)
   Genes: WP_047045633.1

10. N-acetylglucosamine kinase, EC 2.7.1.59
   N-Acetyl-D-glucosamine + ATP -> N-Acetyl-D-glucosamine 6-phosphate + ADP + H+  (cytosol)
   Genes: WP_047043963.1

11. 1,6-anhydrous-N-Acetylmuramate kinase
   1,6-anhydrous-N-Acetylmuramate + ATP + H2O -> N-acetylmuramate 6-phosphate + ADP + H+  (cytosol)

12. N-Acetyl-D-glucosamine(anhydrous)N-Acetylmuramyl-tripeptide beta -1,4-N-acetylglucosaminidase
   N-Acetyl-D-glucosamine(anhydrous)N-Acetylmuramyl-tripeptide + H2O -> N-Acetyl-D-glucosamine + 1,6-anhydrous-N-Acetylmuramyl-tripeptide  (cytosol)
   Genes: WP_047045633.1

13. Anhydrous-N-Acetylmuramyl-tripeptide amidase
   1,6-anhydrous-N-Acetylmuramyl-tripeptide + H2O -> L-alanine-D-glutamate-meso-2,6-diaminoheptanedioate + 1,6-anhydrous-N-Acetylmuramate  (cytosol)
   Genes: WP_047042382.1

14. GlcNAc-anhMurNAc tetrapeptide transport in via proton symport (periplasm)
   N-Acetyl-D-glucosamine(anhydrous)N-Acetylmuramyl-tetrapeptide [periplasm] + H+ [periplasm] -> N-Acetyl-D-glucosamine(anhydrous)N-Acetylmuramyl-tetrapeptide [cytosol] + H+ [cytosol]

15. N-Acetyl-D-glucosamine(anhydrous)N-Acetylmuramyl-tetrapeptide amidase
   N-Acetyl-D-glucosamine(anhydrous)N-Acetylmuramyl-tetrapeptide + H2O -> L-alanine-D-glutamate-meso-2,6-diaminoheptanedioate-D-alanine + N-Acetyl-D-glucosamine(anhydrous)N-Acetylmuramic acid  (cytosol)
   Genes: WP_047042382.1

16. N-Acetyl-D-glucosamine(anhydrous)N-Acetylmuramyl-tetrapeptide beta -1,4-N-acetylglucosaminidase
   N-Acetyl-D-glucosamine(anhydrous)N-Acetylmuramyl-tetrapeptide + H2O -> N-Acetyl-D-glucosamine + 1,6-anhydrous-N-Acetylmuramyl-tetrapeptide  (cytosol)
   Genes: WP_047045633.1

17. Anhydrous-N-Acetylmuramyl-tetrapeptide amidase
   1,6-anhydrous-N-Acetylmuramyl-tetrapeptide + H2O -> L-alanine-D-glutamate-meso-2,6-diaminoheptanedioate-D-alanine + 1,6-anhydrous-N-Acetylmuramate  (cytosol)
   Genes: WP_047042382.1

18. Murein D,D-endopeptidase (murein5px4p) (periplasm)
   H2O + Two disacharide linked murein units, pentapeptide crosslinked tetrapeptide (A2pm->D-ala) (middle of chain) -> Two linked disacharide pentapeptide and tetrapeptide murein units (uncrosslinked, middle of chain)  (periplasm)
   Genes: WP_047049849.1

19. Murein D,D-endopeptidase (murein4px4px4p) (periplasm)
   H2O + Three disacharide linked murein units (tetrapeptide crosslinked tetrapeptide (A2pm->D-ala) & tetrapeptide corsslinked tetrapeptide (A2pm->D-ala)) (middle of chain) -> Three disacharide linked murein units (tetrapeptide crosslinked tetrapeptide (A2pm->D-ala), one uncrosslinked tetrapaptide) (middle of chain)  (periplasm)
   Genes: WP_047049849.1

20. Murein lytic transglycosylase (murein4px4p4p) (periplasm)
   Three disacharide linked murein units (tetrapeptide crosslinked tetrapeptide (A2pm->D-ala), one uncrosslinked tetrapaptide) (middle of chain) -> N-Acetyl-D-glucosamine(anhydrous)N-Acetylmuramyl-tetrapeptide + Two disacharide linked murein units, tetrapeptide corsslinked tetrapeptide (A2pm->D-ala) (middle of chain)  (periplasm)
   Genes: WP_047045645.1 or WP_047046173.1 or WP_047046802.1 or WP_084705497.1

21. Murein D,D-endopeptidase (murein4px4p) (periplasm)
   H2O + Two disacharide linked murein units, tetrapeptide corsslinked tetrapeptide (A2pm->D-ala) (middle of chain) -> Two linked disacharide tetrapeptide murein units (uncrosslinked, middle of chain)  (periplasm)
   Genes: WP_047049849.1

22. Murein lytic transglycosylase (murein4p4p) (periplasm)
   Two linked disacharide tetrapeptide murein units (uncrosslinked, middle of chain) -> 2 N-Acetyl-D-glucosamine(anhydrous)N-Acetylmuramyl-tetrapeptide  (periplasm)
   Genes: WP_047045645.1 or WP_047046173.1 or WP_047046802.1 or WP_084705497.1

23. Murein L,D-endopeptidase (murein5px3p) (periplasm)
   H2O + Two disacharide linked murein units, pentapeptide corsslinked tripeptide (A2pm->A2pm) (middle of chain) -> Two linked disacharide pentapeptide and tripeptide murein units (uncrosslinked, middle of chain)  (periplasm)
   Genes: WP_047044686.1 or WP_047045639.1 or WP_047046773.1 or WP_052772107.1 or WP_084705539.1

24. Murein lytic transglycosylase (murein3p3p) (periplasm)
   Two linked disacharide tripeptide murein units (uncrosslinked, middle of chain) -> 2 N-Acetyl-D-glucosamine(anhydrous)N-Acetylmuramyl-tripeptide  (periplasm)
   Genes: WP_047045645.1 or WP_047046173.1 or WP_047046802.1 or WP_084705497.1

Genes: WP_047049340.1, WP_047049342.1, WP_047049346.1, WP_047049348.1, WP_047049817.1, WP_047043963.1, WP_047042382.1, WP_047045633.1, WP_047049849.1, WP_047044686.1, WP_047045639.1, WP_047046773.1, WP_052772107.1, WP_084705539.1, WP_047045645.1, WP_047046173.1, WP_047046802.1, WP_084705497.1